Organism: Chryseobacterium flavum. Proteins placed by automatic annotation (unreviewed entries).

Sub-pathway: (S)-3-hydroxy-3-methylglutaryl-CoA from (R)-mevalonate
Step 1 of 1: hydroxymethylglutaryl-CoA reductase (EC 1.1.1.88). Genes: DRF59_07945 (A0A3D9CP72)
  (R)-mevalonate + 2 NAD(+) + CoA = (3S)-3-hydroxy-3-methylglutaryl-CoA + 2 NADH + 2 H(+) [RHEA:14833]

Pathway: (R)-mevalonate degradation (metabolic intermediate metabolism) in Chryseobacterium flavum.
